# Protein homeostasis > ubiquitin-proteasome system > ubiquitin-fold protein deconjugation > ubiquitin deconjugation > UCH deubiquitinase activities > deubiquitinase (UCH3)

Organism: Sorghum bicolor
Source: MapMan bin assignment (PLAZA 5.0)

Genes assigned to this bin (3):
- LOC8076243 (ubiquitin carboxyl-terminal hydrolase 3)
- LOC8082570 (ubiquitin carboxyl-terminal hydrolase 3)
- LOC8083347 (ubiquitin carboxyl-terminal hydrolase 3)

Identifier: 19.2.3.1.3.2
Parent bin: Protein homeostasis > ubiquitin-proteasome system > ubiquitin-fold protein deconjugation > ubiquitin deconjugation > UCH deubiquitinase activities
